A KEGG organism pathway
Organism: Streptomyces broussonetiae (Prokaryotes > Bacteria > Actinomycetota > Streptomyces)
The steps and any description are KEGG's general ones. This genome's genes are matched to them by orthology.
Only part of this genome's gene assignments is listed here.

[Genes]
mnmA (GQF42_30130): tRNA-uridine 2-sulfurtransferase [K00566; EC 2.8.1.13]
GQF42_21515: sulfurtransferase [K01011; EC 2.8.1.1, 2.8.1.2]
thiS (GQF42_13530): sulfur carrier protein [K03154]
moaC (GQF42_19690): cyclic pyranopterin monophosphate synthase [K03637; EC 4.6.1.17]
moaA (GQF42_11895): GTP 3',8-cyclase [K03639; EC 4.1.99.22]
GQF42_18215: peptidase [K21140; EC 3.13.1.6]
moeZ (GQF42_28460): sulfur-carrier protein adenylyltransferase/sulfurtransferase [K21147; EC 2.7.7.80, 2.7.7.-, 2.8.1.11, 2.8.1.-]

Name of this pathway: Sulfur relay system - Streptomyces broussonetiae
KEGG pathway sbro04122
Class: Genetic Information Processing > Folding, sorting and degradation

Ubiquitin and ubiquitin-like proteins (Ubls) are signalling messengers that control many cellular functions, such as cell proliferation, apoptosis, and DNA repair. It is suggested that Ub-protein modification evolved from prokaryotic sulfurtransfer systems. Molybdenum cofactor (Moco) and thiamin are sulfur-containing cofactors whose biosynthesis includes a key sulfur transfer step that uses unique sulfur carrier proteins, MoaD and ThiS. Ubiquitin, MoaD, and ThiS are all structurally related proteins whose C-termini are activated through adenylation by homologous E1-like enzymes. s2T biosynthesis may share similar chemistry with Moco and thiamin synthesis. In Saccharomyces cerevisiae, Urm1 and Uba4 function as part of a ubl protein conjugation system, though they have sequence homology to bacterial sulfur-transfer enzymes and the ability to function in sulfur transfer.
